Organism: Amycolatopsis camponoti. Proteins placed by automatic annotation (unreviewed entries).

Member: 3-carboxyethylcatechol 2,3-dioxygenase (EC 1.13.11.16). Genes: mhpB (AA23TX_07024, A0A6I8LZK6)
  (2E)-3-(2,3-dihydroxyphenyl)prop-2-enoate + O2 = (2Z,4E,7E)-2-hydroxy-6-oxonona-2,4,7-trienedioate + H(+) [RHEA:25054]
  3-(2,3-dihydroxyphenyl)propanoate + O2 = (2Z,4E)-2-hydroxy-6-oxonona-2,4-dienedioate + H(+) [RHEA:23840]

Pathway: 3-phenylpropanoate degradation (aromatic compound metabolism) in Amycolatopsis camponoti.
